Cationic antimicrobial peptide (CAMP) resistance - Mumia sp. ZJ1417
KEGG pathway muz01503
Organism: Mumia sp. ZJ1417 (Prokaryotes > Bacteria > Actinomycetota > Mumia)
The steps and any description are KEGG's general ones. This genome's genes are matched to them by orthology.
Class: Human Diseases > Drug resistance: antimicrobial

Cationic antimicrobial peptides (CAMPs) play an important role in host defense against microbial infection and are key components of the innate immune response. These are found among all classes of life ranging from prokaryotes to humans. In addition to the natural peptides, thousands of synthetic variants have been produced. CAMPs weaken the integrity of the bacterial inner and outer membranes and subsequently kill bacterial cells. On the other hand, bacteria have developed a number of mechanisms against CAMPs. These resistance mechanisms include decreased affinity to CAMPs by substitution of anionic cell surface constituents with cationic molecules; biosynthesis and crosslinking of cell envelope components; external trapping mechanisms that bind or neutralize the CAMPs by direct secretion of proteins, or the release of CAMPs binding molecules from the host cell surface; membrane efflux pumps; and production of peptidases.

Genes:
H4N58_03500: N-acetylmuramoyl-L-alanine amidase [K01448; EC 3.5.1.28]
H4N58_00110: peptidylprolyl isomerase [K03767; EC 5.2.1.8]
H4N58_10750: peptidylprolyl isomerase [K03767; EC 5.2.1.8]
